Organism: Utricularia gibba
Source: MapMan bin assignment (PLAZA 5.0)

Genes assigned to this bin (3):
- unitig_85.g27347
- unitig_699.g19416
- unitig_62.g23296

MapMan bin: Amino acid metabolism > biosynthesis > serine family > cysteine > serine O-acetyltransferase (SAT)
Identifier: 4.1.4.2.1
Parent bin: Amino acid metabolism > biosynthesis > serine family > cysteine
